(R)-pantothenate biosynthesis in Trichophyton verrucosum HKI 0517

Class: Cofactor biosynthesis. Proteins placed by automatic annotation (unreviewed entries).

Sub-pathway: (R)-pantoate from 3-methyl-2-oxobutanoate
Step 1 of 2: 3-methyl-2-oxobutanoate hydroxymethyltransferase (EC 2.1.2.11). Genes: TRV_02333 (D4D5G3)
  (6R)-5,10-methylene-5,6,7,8-tetrahydrofolate + 3-methyl-2-oxobutanoate + H2O = 2-dehydropantoate + (6S)-5,6,7,8-tetrahydrofolate [RHEA:11824]

Sub-pathway: (R)-pantothenate from (R)-pantoate and beta-alanine
Step 1 of 1: pantoate--beta-alanine ligase (AMP-forming) (EC 6.3.2.1). Genes: TRV_01728 (D4D3R6)
  (R)-pantoate + beta-alanine + ATP = (R)-pantothenate + AMP + diphosphate + H(+) [RHEA:10912]
